Pathway: Peptidoglycan biosynthesis - Serratia nematodiphila
KEGG pathway snem00550
Organism: Serratia nematodiphila (Prokaryotes > Bacteria > Enterobacteria > Serratia)
The steps and any description are KEGG's general ones. This genome's genes are matched to them by orthology.
Class: Metabolism > Glycan biosynthesis and metabolism

Reactions
UDP-N-acetyl-alpha-D-glucosamine => UDP-N-acetyl-3-(1-carboxyvinyl)-D-glucosamine. Phosphoenolpyruvate + UDP-N-acetyl-alpha-D-glucosamine <=> UDP-N-acetyl-3-(1-carboxyvinyl)-D-glucosamine + Orthophosphate (R00660, EC 2.5.1.7). Catalysed by UDP-N-acetylglucosamine 1-carboxyvinyltransferase: murA (NLX84_22100).
UDP-N-acetylmuramate => UDP-N-acetylmuramoyl-L-alanine. ATP + UDP-N-acetylmuramate + L-Alanine <=> ADP + Orthophosphate + UDP-N-acetylmuramoyl-L-alanine (R03193, EC 6.3.2.8). Catalysed by UDP-N-acetylmuramate--alanine ligase: murC (NLX84_03485).
UDP-N-acetylmuramoyl-L-alanine => UDP-N-acetylmuramoyl-L-alanyl-D-glutamate. ATP + UDP-N-acetylmuramoyl-L-alanine + D-Glutamate <=> ADP + Orthophosphate + UDP-N-acetylmuramoyl-L-alanyl-D-glutamate (R02783, EC 6.3.2.9). Catalysed by UDP-N-acetylmuramoylalanine--D-glutamate ligase: murD (NLX84_03470).
UDP-N-acetylmuramoyl-L-alanyl-gamma-D-glutamyl-L-lysine + D-Alanyl-D-alanine => UDPMurNAc(oyl-L-Ala-D-gamma-Glu-L-Lys-D-Ala-D-Ala). ATP + UDP-N-acetylmuramoyl-L-alanyl-gamma-D-glutamyl-L-lysine + D-Alanyl-D-alanine <=> ADP + Orthophosphate + UDPMurNAc(oyl-L-Ala-D-gamma-Glu-L-Lys-D-Ala-D-Ala) (R04573, EC 6.3.2.10). Catalysed by UDP-N-acetylmuramoyl-tripeptide--D-alanyl-D-alanine ligase: murF (NLX84_03460).
UDPMurNAc(oyl-L-Ala-D-gamma-Glu-L-Lys-D-Ala-D-Ala) + di-trans,poly-cis-Undecaprenyl phosphate => MurAc(oyl-L-Ala-D-gamma-Glu-L-Lys-D-Ala-D-Ala)-diphospho-undecaprenol. UDPMurNAc(oyl-L-Ala-D-gamma-Glu-L-Lys-D-Ala-D-Ala) + di-trans,poly-cis-Undecaprenyl phosphate <=> UMP + MurAc(oyl-L-Ala-D-gamma-Glu-L-Lys-D-Ala-D-Ala)-diphospho-undecaprenol (R05629, EC 2.7.8.13). Catalysed by phospho-N-acetylmuramoyl-pentapeptide-transferase: mraY (NLX84_03465).
MurAc(oyl-L-Ala-D-gamma-Glu-L-Lys-D-Ala-D-Ala)-diphospho-undecaprenol => Undecaprenyl-diphospho-N-acetylmuramoyl-(N-acetylglucosamine)-L-alanyl-gamma-D-glutamyl-L-lysyl-D-alanyl-D-alanine. MurAc(oyl-L-Ala-D-gamma-Glu-L-Lys-D-Ala-D-Ala)-diphospho-undecaprenol + UDP-N-acetyl-alpha-D-glucosamine <=> Undecaprenyl-diphospho-N-acetylmuramoyl-(N-acetylglucosamine)-L-alanyl-gamma-D-glutamyl-L-lysyl-D-alanyl-D-alanine + UDP (R05662, EC 2.4.1.227). Catalysed by UDP-N-acetylglucosamine--N-acetylmuramyl-(pentapeptide) pyrophosphoryl-undecaprenol N-acetylglucosamine transferase: murG (NLX84_03480).
UDP-N-acetylmuramoyl-L-alanyl-D-glutamate => UDP-N-acetylmuramoyl-L-alanyl-gamma-D-glutamyl-meso-2,6-diaminopimelate. ATP + UDP-N-acetylmuramoyl-L-alanyl-D-glutamate + meso-2,6-Diaminoheptanedioate <=> ADP + Orthophosphate + UDP-N-acetylmuramoyl-L-alanyl-gamma-D-glutamyl-meso-2,6-diaminopimelate (R02788, EC 6.3.2.13). Catalysed by UDP-N-acetylmuramoyl-L-alanyl-D-glutamate--2,6-diaminopimelate ligase: murE (NLX84_03455).
UDP-N-acetylmuramoyl-L-alanyl-gamma-D-glutamyl-meso-2,6-diaminopimelate + D-Alanyl-D-alanine => UDP-N-acetylmuramoyl-L-alanyl-D-glutamyl-6-carboxy-L-lysyl-D-alanyl-D-alanine. ATP + UDP-N-acetylmuramoyl-L-alanyl-gamma-D-glutamyl-meso-2,6-diaminopimelate + D-Alanyl-D-alanine <=> ADP + Orthophosphate + UDP-N-acetylmuramoyl-L-alanyl-D-glutamyl-6-carboxy-L-lysyl-D-alanyl-D-alanine (R04617, EC 6.3.2.10). Catalysed by UDP-N-acetylmuramoyl-tripeptide--D-alanyl-D-alanine ligase: murF.
UDP-N-acetylmuramoyl-L-alanyl-D-glutamyl-6-carboxy-L-lysyl-D-alanyl-D-alanine + di-trans,poly-cis-Undecaprenyl phosphate => Undecaprenyl-diphospho-N-acetylmuramoyl-L-alanyl-D-glutamyl-meso-2,6-diaminopimeloyl-D-alanyl-D-alanine. UDP-N-acetylmuramoyl-L-alanyl-D-glutamyl-6-carboxy-L-lysyl-D-alanyl-D-alanine + di-trans,poly-cis-Undecaprenyl phosphate <=> UMP + Undecaprenyl-diphospho-N-acetylmuramoyl-L-alanyl-D-glutamyl-meso-2,6-diaminopimeloyl-D-alanyl-D-alanine (R05630, EC 2.7.8.13). Catalysed by phospho-N-acetylmuramoyl-pentapeptide-transferase: mraY.
Undecaprenyl-diphospho-N-acetylmuramoyl-L-alanyl-D-glutamyl-meso-2,6-diaminopimeloyl-D-alanyl-D-alanine => Undecaprenyl-diphospho-N-acetylmuramoyl-(N-acetylglucosamine)-L-alanyl-D-glutamyl-meso-2,6-diaminopimeloyl-D-alanyl-D-alanine. Undecaprenyl-diphospho-N-acetylmuramoyl-L-alanyl-D-glutamyl-meso-2,6-diaminopimeloyl-D-alanyl-D-alanine + UDP-N-acetyl-alpha-D-glucosamine <=> Undecaprenyl-diphospho-N-acetylmuramoyl-(N-acetylglucosamine)-L-alanyl-D-glutamyl-meso-2,6-diaminopimeloyl-D-alanyl-D-alanine + UDP (R05032, EC 2.4.1.227). Catalysed by UDP-N-acetylglucosamine--N-acetylmuramyl-(pentapeptide) pyrophosphoryl-undecaprenol N-acetylglucosamine transferase: murG.
D-Alanine <=> D-Alanyl-D-alanine. ATP + 2 D-Alanine <=> ADP + Orthophosphate + D-Alanyl-D-alanine (R01150, EC 6.3.2.4). Catalysed by D-alanine-D-alanine ligase: NLX84_03490, ddlA (NLX84_06730).
trans,trans-Farnesyl diphosphate => di-trans,poly-cis-Undecaprenyl diphosphate. trans,trans-Farnesyl diphosphate + 8 Isopentenyl diphosphate <=> di-trans,poly-cis-Undecaprenyl diphosphate + 8 Diphosphate (R06447, EC 2.5.1.31). Catalysed by undecaprenyl diphosphate synthase: ispU (NLX84_19655).
di-trans,poly-cis-Undecaprenyl diphosphate => di-trans,poly-cis-Undecaprenyl phosphate. di-trans,poly-cis-Undecaprenyl diphosphate + H2O <=> di-trans,poly-cis-Undecaprenyl phosphate + Orthophosphate (R05627, EC 3.6.1.27). Catalysed by undecaprenyl-diphosphatase: bacA (NLX84_21780); undecaprenyl-diphosphatase: ybjG (NLX84_08200).

Other genes on the map
mtgA (NLX84_22025): monofunctional biosynthetic peptidoglycan transglycosylase [K03814; EC 2.4.99.28]
mrcA (NLX84_23425): peptidoglycan glycosyltransferase/peptidoglycan DD-transpeptidase MrcA [K05366; EC 2.4.99.28, 3.4.16.4]
mrcB (NLX84_20765): bifunctional glycosyl transferase/transpeptidase [K05365; EC 2.4.99.28, 3.4.16.4]
pbpC (NLX84_19715): penicillin-binding protein 1C [K05367; EC 2.4.99.28]
ftsW (NLX84_03475): cell division protein FtsW [K03588; EC 2.4.99.28]
mrdB (NLX84_05770): peptidoglycan glycosyltransferase MrdB [K05837; EC 2.4.99.28]
mrdA (NLX84_05775): peptidoglycan DD-transpeptidase MrdA [K05515; EC 3.4.16.4]
mrdA (NLX84_11990): penicillin-binding protein 2 [K05515; EC 3.4.16.4]
NLX84_03450: peptidoglycan glycosyltransferase FtsI [K03587; EC 3.4.16.4]
NLX84_11995: penicillin-binding transpeptidase domain-containing protein [K03587; EC 3.4.16.4]
dacA (NLX84_05760): D-alanyl-D-alanine carboxypeptidase DacA [K07258; EC 3.4.16.4]
NLX84_08105: serine hydrolase [K07258; EC 3.4.16.4]
dacD (NLX84_13265): serine-type D-Ala-D-Ala carboxypeptidase DacD [K07258; EC 3.4.16.4]
dacB (NLX84_01905): serine-type D-Ala-D-Ala carboxypeptidase [K07259; EC 3.4.16.4, 3.4.21.-]
dacB (NLX84_05420): D-alanyl-D-alanine carboxypeptidase/D-alanyl-D-alanine-endopeptidase [K07259; EC 3.4.16.4, 3.4.21.-]
